Organism: Brassica rapa
Source: MapMan bin assignment (PLAZA 5.0)

Genes assigned to this bin (2):
- BraA05t22194Z
- BraA10t45408Z

MapMan bin: Protein biosynthesis > organelle machinery > translation elongation > elongation factor (EF-P)
Identifier: 17.7.4.4
Parent bin: Protein biosynthesis > organelle machinery > translation elongation
